Nitrogen metabolism in unclassified Lachnospiraceae (metagenomic species pangenome msp_0185)
Subsystem of Gut microbiome atlas model msp_0185, a genome-scale metabolic model of unclassified Lachnospiraceae (metagenomic species pangenome msp_0185). It holds 5 reactions.
The model file names no subsystems; reactions are grouped by the subsystem or pathway that their identifiers have in BiGG, VMH, KEGG or MetaCyc, so a group may be only a fragment of its pathway.

1. Ammonia:(acceptor) oxidoreductase (rxn00109), EC 1.7.1.10, 1.7.99.1
   NADH + 2 H+ + Hydroxylamine => H2O + NAD + NH3  (cytosol)

2. ATP:carbamate phosphotransferase (rxn01016), EC 2.7.2.2
   ADP + Carbamoylphosphate => ATP + H+ + Carbamate  (cytosol)

3. ethylnitronate:oxygen 2-oxidoreductase (nitrite-forming) (rxn14250), EC 1.13.12.16
   O2 + FMNH2 + Ethylnitronate => H2O + FMN + Acetaldehyde + Nitrite  (cytosol)

4. Ferrocytochrome-c:oxygen oxidoreductase (rxn00567), EC 1.7.2.1
   2 H+ + Nitrite + Cytochrome c2+ => H2O + Cytochrome c3+ + NO  (cytosol)

5. Ammonia:ferredoxin oxidoreductase (rxn05893), EC 1.7.7.1
   8 H+ + Nitrite + 6 Reducedferredoxin => 2 H2O + NH3 + 6 Oxidizedferredoxin  (cytosol)